Glycerophospholipid metabolism in Mycolicibacterium elephantis DSM 44368

Class: Membrane lipid metabolism. Proteins placed by automatic annotation (unreviewed entries).

Member: glycerol-3-phosphate dehydrogenase [NAD(P)(+)] (EC 1.1.1.94); glycerol-3-phosphate dehydrogenase (NAD(+)) (EC 1.1.1.8). Genes: gpsA (MELE44368_20965, A0A439DT61), gpsA (MELE44368_03285, A0A439DVE8)
  sn-glycerol 3-phosphate + NAD(+) = dihydroxyacetone phosphate + NADH + H(+) [RHEA:11092]
  sn-glycerol 3-phosphate + NADP(+) = dihydroxyacetone phosphate + NADPH + H(+) [RHEA:11096]
